Peptidoglycan recycling in Citrobacter telavivensis

Class: Cell wall biogenesis. Proteins placed by automatic annotation (unreviewed entries).

Member: N-acetylglucosamine kinase (EC 2.7.1.59). Genes: nagK (GBB84_07570, A0A6L5E5K3)
  N-acetyl-D-glucosamine + ATP = N-acetyl-D-glucosamine 6-phosphate + ADP + H(+) [RHEA:17417]
Member: anhydro-N-acetylmuramic acid kinase (EC 2.7.1.170). Genes: anmK (GBB84_22065, A0A6L5EFX2)
  1,6-anhydro-N-acetyl-beta-muramate + ATP + H2O = N-acetyl-D-muramate 6-phosphate + ADP + H(+) [RHEA:24952]
Member: N-acetylmuramic acid 6-phosphate etherase (EC 4.2.1.126). Genes: murQ (GBB84_17080, A0A6L5EAV3)
  N-acetyl-D-muramate 6-phosphate + H2O = N-acetyl-D-glucosamine 6-phosphate + (R)-lactate [RHEA:26410]
Member: UDP-N-acetylmuramate L-alanyl-gamma-D-glutamyl-meso-2,6-diaminoheptanedioate ligase (EC 6.3.2.45). Genes: mpl (GBB84_17825, A0A6L5EB98)
  UDP-N-acetyl-alpha-D-muramate + L-alanyl-gamma-D-glutamyl-meso-2,6-diaminopimelate + ATP = UDP-N-acetyl-alpha-D-muramoyl-L-alanyl-gamma-D-glutamyl-meso-2,6-diaminopimelate + ADP + phosphate + H(+) [RHEA:29563]
Other members. Genes: nagZ (GBB84_07505, A0A6L5E5Y6)
